EMBL GEMs Mycobacterium arosiense ATCC BAA 1401 DSM 45069: Membrane Lipid Metabolism
Organism: Mycobacterium arosiense ATCC BAA 1401 DSM 45069
40 reactions and 37 genes.
The model file names no subsystems; reactions are grouped by the subsystem or pathway that their identifiers have in BiGG, VMH, KEGG or MetaCyc, so a group may be only a fragment of its pathway.

reaction | equation | compartment | EC | gene rule | PMID
Acetyl-CoA acyltransferase (hexadecanoyl-CoA), (r) | 3-Oxooctadecanoyl-CoA + CoA <-> Acetyl-CoA + Palmitoyl-CoA (n-C16:0CoA) | cytosol | - | WP_083062636.1 or WP_083065515.1 or WP_083065762.1 or WP_083065793.1 or WP_083066642.1 | -
Acetyl-CoA C-acetyltransferase | 2 Acetyl-CoA <-> Acetoacetyl-CoA + CoA | cytosol | 2.3.1.9 | WP_083062614.1 or WP_083062636.1 or WP_083063312.1 or WP_083063592.1 or WP_083065515.1 or WP_083065762.1 or WP_083065793.1 or WP_083066642.1 or WP_083067144.1 | -
3-ketoacyl-CoA thiolase | Acetoacetyl-CoA + CoA -> 2 Acetyl-CoA | cytosol | 2.3.1.9 | WP_083065515.1 or WP_083065793.1 | -
Acetyl-CoA C-acyltransferase (butanoyl-CoA) (r) | Acetyl-CoA + Butanoyl-CoA <-> 3-Oxohexanoyl-CoA + CoA | cytosol | 2.3.1.9 | WP_083062636.1 or WP_083065515.1 or WP_083065762.1 or WP_083065793.1 or WP_083066642.1 or WP_083067144.1 | -
Acetyl-CoA C-acyltransferase (hexanoyl-CoA) (r) | Acetyl-CoA + Hexanoyl-CoA (n-C6:0CoA) <-> 3-Oxooctanoyl-CoA + CoA | cytosol | 2.3.1.9 | WP_083062636.1 or WP_083065515.1 or WP_083065762.1 or WP_083065793.1 or WP_083066642.1 or WP_083067144.1 | -
Acetyl-CoA C-acyltransferase (octanoyl-CoA) (r) | Acetyl-CoA + Octanoyl-CoA (n-C8:0CoA) <-> 3-Oxodecanoyl-CoA + CoA | cytosol | 2.3.1.9 | WP_083062636.1 or WP_083065515.1 or WP_083065762.1 or WP_083065793.1 or WP_083066642.1 or WP_083067144.1 | -
Acetyl-CoA C-acyltransferase (dodecanoyl-CoA) (r) | Acetyl-CoA + Dodecanoyl-CoA (n-C12:0CoA) <-> 3-Oxotetradecanoyl-CoA + CoA | cytosol | 2.3.1.9 | WP_083062636.1 or WP_083065515.1 or WP_083065762.1 or WP_083065793.1 or WP_083066642.1 or WP_083067144.1 | -
Acetyl-CoA C-acyltransferase (tetradecanoyl-CoA) (r) | Acetyl-CoA + Tetradecanoyl-CoA (n-C14:0CoA) <-> 3-Oxohexadecanoyl-CoA + CoA | cytosol | 2.3.1.9 | WP_083062636.1 or WP_083065515.1 or WP_083065762.1 or WP_083065793.1 or WP_083066642.1 or WP_083067144.1 | -
Acetyl-CoA carboxylase | Acetyl-CoA + ATP + Bicarbonate -> ADP + H+ + Malonyl-CoA + Phosphate | cytosol | 6.4.1.2 | (WP_083064147.1 and WP_083064774.1) or (WP_083064773.1 and WP_083064774.1) | -
Malonyl-CoA-ACP transacylase | Acyl carrier protein + Malonyl-CoA <-> CoA + Malonyl-[acyl-carrier protein] | cytosol | 2.3.1.86 | WP_083063435.1 or WP_083067442.1 | -
Beta-ketoacyl-ACP synthase | Acetyl-ACP + H+ + Malonyl-[acyl-carrier protein] -> Acyl carrier protein + Acetoacetyl-ACP + CO2 | cytosol | 2.3.1.86 | WP_083062767.1 | -
Acetyl-CoA ACP transacylase | Acyl carrier protein + Acetyl-CoA <-> Acetyl-ACP + CoA | cytosol | 2.3.1.86 | WP_083062767.1 or WP_083065758.1 | -
Beta-ketoacyl-ACP synthase (2) | Acetyl-CoA + H+ + Malonyl-[acyl-carrier protein] -> Acetoacetyl-ACP + CO2 + CoA | cytosol | 2.3.1.180 | WP_083062767.1 or WP_083065758.1 | -
Malonyl-ACP decarboxylase | H+ + Malonyl-[acyl-carrier protein] -> Acetyl-ACP + CO2 | cytosol | 4.1.1.87 | WP_083062767.1 | -
Acyl-CoA dehydrogenase (hexadecanoyl-CoA) | FAD + Palmitoyl-CoA (n-C16:0CoA) <-> FADH2 + Trans-Hexadec-2-enoyl-CoA | cytosol | 1.3.99.3 | WP_062896103.1 or WP_083062635.1 or WP_083062638.1 or WP_083063211.1 or WP_083064030.1 or WP_083065783.1 or WP_083066037.1 or WP_083067395.1 | -
3-cis-2-trans-enoyl-CoA isomerase | Hexadecenoyl-CoA (n-C16:1CoA) <-> Trans-Hexadec-2-enoyl-CoA | cytosol | 5.3.3.8 | WP_062896032.1 or WP_083063304.1 or WP_083063690.1 or WP_083064032.1 or WP_083064533.1 or WP_083065664.1 or WP_083065778.1 or WP_083065906.1 | -
3-hydroxyacyl-CoA dehydratase (3-hydroxyhexadecanoyl-CoA) | (S)-3-Hydroxyhexadecanoyl-CoA <-> H2O + Trans-Hexadec-2-enoyl-CoA | cytosol | 4.2.1.74 | WP_062896032.1 or WP_083063304.1 or WP_083063690.1 or WP_083064032.1 or WP_083064415.1 or WP_083064497.1 or WP_083064533.1 or WP_083065664.1 or WP_083065778.1 or WP_083065906.1 or WP_083067141.1 | -
Acyl-CoA dehydrogenase (butanoyl-CoA) | Butanoyl-CoA + FAD <-> Crotonoyl-CoA + FADH2 | cytosol | 1.3.99.3 | WP_062896103.1 or WP_083062635.1 or WP_083062638.1 or WP_083063211.1 or WP_083064030.1 or WP_083064542.1 or WP_083065783.1 or WP_083066037.1 or WP_083067395.1 | -
3-hydroxyacyl-CoA dehydratase (3-hydroxybutanoyl-CoA) | (S)-3-Hydroxybutanoyl-CoA <-> Crotonoyl-CoA + H2O | cytosol | 4.2.1.55 | WP_062896032.1 or WP_083063304.1 or WP_083063690.1 or WP_083064032.1 or WP_083064533.1 or WP_083065664.1 or WP_083065778.1 or WP_083065906.1 or WP_083067141.1 | -
Acyl-CoA dehydrogenase (hexanoyl-CoA) | FAD + Hexanoyl-CoA (n-C6:0CoA) <-> FADH2 + Trans-Hex-2-enoyl-CoA | cytosol | 1.3.99.3 | WP_062896103.1 or WP_083062635.1 or WP_083062638.1 or WP_083063211.1 or WP_083064030.1 or WP_083064542.1 or WP_083065783.1 or WP_083066037.1 or WP_083067395.1 | -
3-hydroxyacyl-CoA dehydratase (3-hydroxyhexanoyl-CoA) | (S)-3-Hydroxyhexanoyl-CoA <-> H2O + Trans-Hex-2-enoyl-CoA | cytosol | 4.2.1.74 | WP_062896032.1 or WP_083063304.1 or WP_083063690.1 or WP_083064032.1 or WP_083064415.1 or WP_083064497.1 or WP_083064533.1 or WP_083065664.1 or WP_083065778.1 or WP_083065906.1 or WP_083067141.1 | -
Acyl-CoA dehydrogenase (octanoyl-CoA) | FAD + Octanoyl-CoA (n-C8:0CoA) <-> FADH2 + Trans-Oct-2-enoyl-CoA | cytosol | 1.3.99.3 | WP_062896103.1 or WP_083062635.1 or WP_083062638.1 or WP_083063211.1 or WP_083064030.1 or WP_083065783.1 or WP_083066037.1 or WP_083067395.1 | -
3-hydroxyacyl-CoA dehydratase (3-hydroxyoctanoyl-CoA) | (S)-3-Hydroxyoctanoyl-CoA <-> H2O + Trans-Oct-2-enoyl-CoA | cytosol | 4.2.1.74 | WP_062896032.1 or WP_083063304.1 or WP_083063690.1 or WP_083064032.1 or WP_083064415.1 or WP_083064497.1 or WP_083064533.1 or WP_083065664.1 or WP_083065778.1 or WP_083065906.1 or WP_083067141.1 | -
Acyl-CoA dehydrogenase (dodecanoyl-CoA) | Dodecanoyl-CoA (n-C12:0CoA) + FAD -> Trans-Dodec-2-enoyl-CoA + FADH2 | cytosol | 1.3.99.3 | WP_062896103.1 or WP_083062635.1 or WP_083062638.1 or WP_083063211.1 or WP_083064030.1 or WP_083065783.1 or WP_083066037.1 or WP_083067395.1 | -
3-hydroxyacyl-CoA dehydratase (3-hydroxydodecanoyl-CoA) | (S)-3-Hydroxydodecanoyl-CoA <-> Trans-Dodec-2-enoyl-CoA + H2O | cytosol | 4.2.1.74 | WP_062896032.1 or WP_083063304.1 or WP_083063690.1 or WP_083064032.1 or WP_083064533.1 or WP_083065664.1 or WP_083065778.1 or WP_083065906.1 or WP_083067141.1 | -
Acyl-CoA dehydrogenase (tetradecanoyl-CoA) | FAD + Tetradecanoyl-CoA (n-C14:0CoA) <-> FADH2 + Trans-Tetradec-2-enoyl-CoA | cytosol | 1.3.99.3 | WP_062896103.1 or WP_083062635.1 or WP_083062638.1 or WP_083063211.1 or WP_083064030.1 or WP_083065783.1 or WP_083066037.1 or WP_083067395.1 | -
3-cis-2-trans-enoyl-CoA isomerase | Tetradecenoyl-CoA (n-C14:1CoA) <-> Trans-Tetradec-2-enoyl-CoA | cytosol | 5.3.3.8 | WP_062896032.1 or WP_083063304.1 or WP_083063690.1 or WP_083064032.1 or WP_083064533.1 or WP_083065664.1 or WP_083065778.1 or WP_083065906.1 | -
3-hydroxyacyl-CoA dehydratase (3-hydroxytetradecanoyl-CoA) | (S)-3-Hydroxytetradecanoyl-CoA <-> H2O + Trans-Tetradec-2-enoyl-CoA | cytosol | 4.2.1.74 | WP_062896032.1 or WP_083063304.1 or WP_083063690.1 or WP_083064032.1 or WP_083064415.1 or WP_083064497.1 or WP_083064533.1 or WP_083065664.1 or WP_083065778.1 or WP_083065906.1 or WP_083067141.1 | -
Acyl-CoA dehydrogenase (octadecanoyl-CoA) | FAD + Stearoyl-CoA (n-C18:0CoA) <-> FADH2 + Trans-Octadec-2-enoyl-CoA | cytosol | - | WP_062896103.1 or WP_083062635.1 or WP_083062638.1 or WP_083063211.1 or WP_083064030.1 or WP_083065783.1 or WP_083066037.1 or WP_083067395.1 | -
3-cis-2-trans-enoyl-CoA isomerase | Octadecenoyl-CoA (n-C18:1CoA) <-> Trans-Octadec-2-enoyl-CoA | cytosol | 5.3.3.8 | WP_062896032.1 or WP_083063304.1 or WP_083063690.1 or WP_083064032.1 or WP_083064533.1 or WP_083065664.1 or WP_083065778.1 or WP_083065906.1 | -
3-hydroxyacyl-CoA dehydratase (3-hydroxydecanoyl-CoA) | (S)-3-Hydroxydecanoyl-CoA <-> Trans-Dec-2-enoyl-CoA + H2O | cytosol | 4.2.1.74 | WP_062896032.1 or WP_083063304.1 or WP_083063690.1 or WP_083064032.1 or WP_083064415.1 or WP_083064497.1 or WP_083064533.1 or WP_083065664.1 or WP_083065778.1 or WP_083065906.1 or WP_083067141.1 | -
Acyl-CoA dehydrogenase (decanoyl-CoA) | Decanoyl-CoA (n-C10:0CoA) + FAD <-> Trans-Dec-2-enoyl-CoA + FADH2 | cytosol | 1.3.99.3 | WP_062896103.1 or WP_083062635.1 or WP_083062638.1 or WP_083063211.1 or WP_083064030.1 or WP_083065783.1 or WP_083066037.1 or WP_083067395.1 | -
3-hydroxyacyl-CoA dehydrogenase (acetoacetyl-CoA) | (S)-3-Hydroxybutanoyl-CoA + NAD+ -> Acetoacetyl-CoA + H+ + NADH | cytosol | 1.1.1.35 | WP_083065752.1 | -
3-hydroxyacyl-CoA dehydrogenase (3-oxohexanoyl-CoA) | (S)-3-Hydroxyhexanoyl-CoA + NAD+ -> 3-Oxohexanoyl-CoA + H+ + NADH | cytosol | 1.1.1.35 | WP_083065752.1 | -
3-hydroxyacyl-CoA dehydrogenase (3-oxooctanoyl-CoA) | (S)-3-Hydroxyoctanoyl-CoA + NAD+ -> 3-Oxooctanoyl-CoA + H+ + NADH | cytosol | 1.1.1.35 | WP_083065752.1 | -
3-hydroxyacyl-CoA dehydrogenase (3-oxodecanoyl-CoA) | (S)-3-Hydroxydecanoyl-CoA + NAD+ -> 3-Oxodecanoyl-CoA + H+ + NADH | cytosol | 1.1.1.35 | WP_083065752.1 | -
3-hydroxyacyl-CoA dehydrogenase (3-oxododecanoyl-CoA) | (S)-3-Hydroxydodecanoyl-CoA + NAD+ -> 3-Oxododecanoyl-CoA + H+ + NADH | cytosol | 1.1.1.35 | WP_083065752.1 | -
Acetyl-CoA C-acyltransferase (decanoyl-CoA) (r) | 3-Oxododecanoyl-CoA + CoA -> Acetyl-CoA + Decanoyl-CoA (n-C10:0CoA) | cytosol | 2.3.1.9 | WP_083062636.1 or WP_083065515.1 or WP_083065762.1 or WP_083065793.1 or WP_083066642.1 or WP_083067144.1 | -
3-hydroxyacyl-CoA dehydrogenase (3-oxotetradecanoyl-CoA) | (S)-3-Hydroxytetradecanoyl-CoA + NAD+ -> 3-Oxotetradecanoyl-CoA + H+ + NADH | cytosol | 1.1.1.35 | WP_083065752.1 | -
3-hydroxyacyl-CoA dehydrogenase (3-oxohexadecanoyl-CoA) | (S)-3-Hydroxyhexadecanoyl-CoA + NAD+ -> 3-Oxohexadecanoyl-CoA + H+ + NADH | cytosol | 1.1.1.35 | WP_083065752.1 | -